Path2Models BMID000000142228: Aminoacyl-tRNA biosynthesis
Organism: Gordonia sp. KTR9
22 reactions and 26 genes.
The model assigns no subsystems; reactions are grouped by the KEGG pathway of their KEGG reaction, so a group may be only a fragment of its pathway. Arrows are two-way because the pipeline did not curate directions.

- (6S)-5,6,7,8-tetrahydrofolate + N-formylmethionyl-tRNA(fMet) ⇌ 10-formyltetrahydrofolate(2-) + Met-tRNA(Met) in the intracellular. 10-Formyltetrahydrofolate:L-methionyl-tRNA N-formyltransferase (EC 2.1.2.9), encoded by KTR9_2265.
- H(+) + diphosphate(3-) + AMP + Met-tRNA(Met) ⇌ ATP + L-methionine zwitterion + tRNA(Met) in the intracellular. L-Methionine:tRNAMet ligase (AMP-forming) (EC 6.1.1.10), encoded by KTR9_1419.
- H(+) + ATP + L-cysteine zwitterion + tRNA(Cys) ⇌ diphosphate(3-) + AMP + L-cysteinyl-tRNA(Cys) in the intracellular. L-Cysteine:tRNA(Cys) ligase (AMP-forming) (EC 6.1.1.16), encoded by KTR9_0877.
- ATP + L-glutamate + tRNA(Glu) ⇌ diphosphate(3-) + AMP + L-glutamyl-tRNA(Glu) in the intracellular. L-glutamate:tRNA(Glu) ligase (AMP-forming) (EC 6.1.1.17, 6.1.1.24), encoded by KTR9_0349 or KTR9_3257.
- H2O + ATP + L-glutamine zwitterion + L-glutamyl-tRNA(Glu) ⇌ 2 H(+) + ADP + L-glutamate + Gln-tRNA(Gln) + phosphate in the intracellular. Glu-tRNA(Gln):L-glutamine amido-ligase(ADP-forming) (EC 6.3.5.7), encoded by KTR9_3276 or KTR9_3283 or KTR9_3284 or KTR9_4014.
- H2O + ATP + L-glutamine zwitterion + L-aspartyl-tRNA(Asn) ⇌ 2 H(+) + ADP + L-glutamate + Asn-tRNA(Asn) + phosphate in the intracellular. Asp-tRNA(Asn):L-glutamine amido-ligase (ADP-forming) (EC 6.3.5.6), encoded by KTR9_3276 or KTR9_3283 or KTR9_3284 or KTR9_4014.
- H(+) + diphosphate(3-) + AMP + L-isoleucyl-tRNA(Ile) ⇌ L-isoleucine zwitterion + ATP + tRNA(Ile) in the intracellular. L-Isoleucine:tRNA(Ile) ligase (AMP-forming) (EC 6.1.1.5), encoded by KTR9_2998.
- H(+) + diphosphate(3-) + AMP + L-histidyl-tRNA(His) ⇌ L-histidine zwitterion + ATP + tRNA(His) in the intracellular. L-Histidine:tRNA(His) ligase (AMP-forming) (EC 6.1.1.21), encoded by KTR9_2228.
- H(+) + diphosphate(3-) + AMP + L-phenylalanyl-tRNA(Phe) ⇌ ATP + tRNA(Phe) + L-phenylalanine in the intracellular. L-Phenylalanine:tRNA(Ala) ligase (AMP-forming) (EC 6.1.1.20), encoded by KTR9_2718 or KTR9_2719.
- 2 H(+) + diphosphate(3-) + AMP + Arg-tRNA(Arg) ⇌ ATP + L-argininium(1+) + tRNA(Arg) in the intracellular. L-Arginine:tRNA(Arg) ligase (AMP-forming) (EC 6.1.1.19), encoded by KTR9_1846.
- H(+) + diphosphate(3-) + AMP + glycyl-tRNA(Gly) ⇌ glycine + ATP + tRNA(Gly) in the intracellular. glycine:tRNA(Gly) ligase (AMP-forming) (EC 6.1.1.14), encoded by KTR9_3143.
- ATP + L-aspartate(1-) + tRNA(Asp) ⇌ diphosphate(3-) + AMP + L-aspartyl-tRNA(Asn) in the intracellular. L-Aspartate:tRNA(Asp) ligase (AMP-forming) (EC 6.1.1.12, 6.1.1.23), encoded by KTR9_2234.
- H(+) + diphosphate(3-) + AMP + L-seryl-tRNA(Ser) ⇌ ATP + L-serine + tRNA(Ser) in the intracellular. L-Serine:tRNA(Ser) ligase (AMP-forming) (EC 6.1.1.11), encoded by KTR9_0178.
- H(+) + ATP + L-serine + tRNA(Sec) ⇌ diphosphate(3-) + AMP + L-seryl-tRNA(Sec) in the intracellular. L-serine:tRNASec ligase (AMP-forming) (EC 6.1.1.11), encoded by KTR9_0178.
- H(+) + diphosphate(3-) + AMP + L-valyl-tRNA(Val) ⇌ L-valine zwitterion + ATP + tRNA(Val) in the intracellular. L-Valine:tRNAVal ligase (AMP-forming) (EC 6.1.1.9), encoded by KTR9_1982.
- H(+) + diphosphate(3-) + AMP + Ala-tRNA(Ala) ⇌ ATP + L-alanine zwitterion + tRNA(Ala) in the intracellular. L-Alanine:tRNA(Ala) ligase (AMP-forming) (EC 6.1.1.7), encoded by KTR9_2240.
- H(+) + ATP + L-lysinium(1+) + MNXM95609 ⇌ diphosphate(3-) + AMP + L-lysyl-tRNA(Lys) in the intracellular. L-Lysine:tRNALys ligase (AMP-forming) (EC 6.1.1.6), encoded by KTR9_0120 or KTR9_3927.
- H(+) + diphosphate(3-) + AMP + Leu-tRNA(Leu) ⇌ L-leucine zwitterion + ATP + tRNA(Leu) in the intracellular. L-Leucine:tRNA(Leu) ligase (AMP-forming) (EC 6.1.1.4), encoded by KTR9_4724.
- H(+) + diphosphate(3-) + AMP + L-threonyl-tRNA(Thr) ⇌ L-threonine zwitterion + ATP + tRNA(Thr) in the intracellular. L-Threonine:tRNA(Thr) ligase (AMP-forming) (EC 6.1.1.3), encoded by KTR9_2204.
- H(+) + diphosphate(3-) + AMP + L-tryptophyl-tRNA(Trp) ⇌ ATP + tRNA(Trp) + L-tryptophan zwitterion in the intracellular. L-Tryptophan -tRNA(Trp) ligase (AMP-forming) (EC 6.1.1.2), encoded by KTR9_1700.
- H(+) + diphosphate(3-) + AMP + L-tyrosyl-tRNA(Tyr) ⇌ ATP + L-tyrosine zwitterion + tRNA(Tyr) in the intracellular. L-Tyrosine:tRNA(Tyr) ligase (AMP-forming) (EC 6.1.1.1), encoded by KTR9_2707.
- H(+) + diphosphate(3-) + AMP + L-prolyl-tRNA(Pro) ⇌ L-proline + ATP + tRNA(Pro) in the intracellular. L-proline:tRNA(Pro) ligase (AMP-forming) (EC 6.1.1.15), encoded by KTR9_2071.